A KEGG organism pathway
Organism: Bacillus mobilis (Prokaryotes > Bacteria > Bacilli > Bacillus)
Derived from the reference map by orthology, which does not show that the pathway is active here.

[Genes]
* MLA2C4_05810: fatty acid--CoA ligase family protein [K01897; EC 6.2.1.3]
* MLA2C4_23530: long-chain-fatty-acid--CoA ligase [K01897; EC 6.2.1.3]
* MLA2C4_23860: NADP-dependent isocitrate dehydrogenase [K00031; EC 1.1.1.42]
* MLA2C4_13475: hydroxymethylglutaryl-CoA lyase [K01640; EC 4.1.3.4]
* MLA2C4_06075: catalase [K03781; EC 1.11.1.6]
* MLA2C4_15890: catalase [K03781; EC 1.11.1.6]
* MLA2C4_25545: superoxide dismutase family protein [K04565; EC 1.15.1.1]
* MLA2C4_07740: superoxide dismutase [K04564; EC 1.15.1.1]
* MLA2C4_22345: Superoxide dismutase [Mn] 1 [K04564; EC 1.15.1.1]
* MLA2C4_28210: superoxide dismutase [K04564; EC 1.15.1.1]

The pathway described above: Peroxisome - Bacillus mobilis
KEGG pathway bmob04146
Class: Cellular Processes > Transport and catabolism
